Galactose metabolism in Lentzea albida

Class: Carbohydrate metabolism. Proteins placed by automatic annotation (unreviewed entries).

Member: UDP-glucose--hexose-1-phosphate uridylyltransferase (EC 2.7.7.12). Genes: SAMN04488000_101685 (A0A1H9BUD3)
  alpha-D-galactose 1-phosphate + UDP-alpha-D-glucose = alpha-D-glucose 1-phosphate + UDP-alpha-D-galactose [RHEA:13989]
Member: UDP-glucose 4-epimerase (EC 5.1.3.2). Genes: SAMN04488000_12069 (A0A1H9W1M7)
  UDP-alpha-D-glucose = UDP-alpha-D-galactose [RHEA:22168]
